L-leucine degradation in Pyricularia oryzae 70-15

Class: Amino-acid degradation. Proteins placed by automatic annotation (unreviewed entries).

Sub-pathway: (S)-3-hydroxy-3-methylglutaryl-CoA from 3-isovaleryl-CoA
Step 2 of 3: methylcrotonoyl-CoA carboxylase (EC 6.4.1.4). Genes: MGG_02541 (G5EH95)
  3-methylbut-2-enoyl-CoA + hydrogencarbonate + ATP = 3-methyl-(2E)-glutaconyl-CoA + ADP + phosphate + H(+) [RHEA:13589]
